A KEGG organism pathway
Organism: Metapseudomonas furukawaii (Prokaryotes > Bacteria > other Gammaproteobacteria > Metapseudomonas)
Derived from the reference map by orthology, which does not show that the pathway is active here.

[Reaction sequence 1]
1) Betaine => N,N-Dimethylglycine. Betaine + NADH + H+ + Oxygen <=> N,N-Dimethylglycine + NAD+ + Formaldehyde + H2O (R13016, EC 1.14.13.251). Catalysed by glycine betaine monooxygenase A: KF707C_23980, KF707C_3890; glycine betaine monooxygenase B: KF707C_3900.
2) N,N-Dimethylglycine => Sarcosine. N,N-Dimethylglycine + 2 Oxidized ferredoxin + H2O <=> Sarcosine + Formaldehyde + 2 Reduced ferredoxin + 2 H+ (R13028, EC 1.5.7.3). Catalysed by N,N-dimethylglycine/sarcosine dehydrogenase: KF707C_3660.
3) Sarcosine => Glycine. Sarcosine + H2O + Oxygen <=> Glycine + Formaldehyde + Hydrogen peroxide (R00610, EC 1.5.3.1). Catalysed by sarcosine oxidase, subunit alpha: KF707C_4080, KF707C_42260; sarcosine oxidase, subunit beta: KF707C_4060, KF707C_42240; sarcosine oxidase, subunit delta: KF707C_4070, KF707C_42250; sarcosine oxidase, subunit gamma: KF707C_4090, KF707C_42270. Alternatively: Sarcosine + Tetrahydrofolate + Oxygen <=> Glycine + 5,10-Methylenetetrahydrofolate + Hydrogen peroxide (R12967, EC 1.5.3.24). Catalysed by sarcosine oxidase, subunit alpha: KF707C_4080, KF707C_42260; sarcosine oxidase, subunit beta: KF707C_4060, KF707C_42240; sarcosine oxidase, subunit delta: KF707C_4070, KF707C_42250; sarcosine oxidase, subunit gamma: KF707C_4090, KF707C_42270. Alternatively: Sarcosine + 2 Oxidized ferredoxin + H2O <=> Glycine + Formaldehyde + 2 Reduced ferredoxin + 2 H+ (R13029, EC 1.5.7.3). Catalysed by N,N-dimethylglycine/sarcosine dehydrogenase: KF707C_3660.
4) Glycine <=> L-Serine. 5,10-Methylenetetrahydrofolate + Glycine + H2O <=> Tetrahydrofolate + L-Serine (R00945, EC 2.1.2.1). Catalysed by glycine hydroxymethyltransferase: KF707C_4050, KF707C_8260.
5) L-Serine => Pyruvate. L-Serine <=> Pyruvate + Ammonia (R00220, EC 4.3.1.17, 4.3.1.19). Catalysed by L-serine dehydratase: KF707C_29040, KF707C_3600; threonine dehydratase: KF707C_22240, KF707C_2920, KF707C_29250.

[Reaction sequence 2]
1) L-Aspartate => 4-Phospho-L-aspartate. ATP + L-Aspartate <=> ADP + 4-Phospho-L-aspartate (R00480, EC 2.7.2.4). Catalysed by aspartate kinase: KF707C_13830.
2) 4-Phospho-L-aspartate => L-Aspartate 4-semialdehyde. L-Aspartate 4-semialdehyde + Orthophosphate + NADP+ <=> 4-Phospho-L-aspartate + NADPH + H+ (R02291, EC 1.2.1.11). Catalysed by aspartate-semialdehyde dehydrogenase: KF707C_35590.
3) L-Aspartate 4-semialdehyde <=> L-Homoserine. L-Homoserine + NAD+ <=> L-Aspartate 4-semialdehyde + NADH + H+ (R01773, EC 1.1.1.3). Catalysed by homoserine dehydrogenase: KF707C_40690, KF707C_46160. Alternatively: L-Homoserine + NADP+ <=> L-Aspartate 4-semialdehyde + NADPH + H+ (R01775, EC 1.1.1.3). Catalysed by homoserine dehydrogenase: KF707C_40690, KF707C_46160.
4) L-Homoserine => O-Phospho-L-homoserine. ATP + L-Homoserine <=> ADP + O-Phospho-L-homoserine (R01771, EC 2.7.1.39). Catalysed by phosphoserine / homoserine phosphotransferase: KF707C_30820; homoserine kinase type II: KF707C_720.
5) O-Phospho-L-homoserine => L-Threonine. O-Phospho-L-homoserine + H2O <=> L-Threonine + Orthophosphate (R01466, EC 4.2.3.1). Catalysed by threonine synthase: KF707C_40710, KF707C_46150.

[Reaction sequence 3]
1) 3-Phospho-D-glycerate <=> 3-Phosphonooxypyruvate. 3-Phospho-D-glycerate + NAD+ <=> 3-Phosphonooxypyruvate + NADH + H+ (R01513, EC 1.1.1.95). Catalysed by D-3-phosphoglycerate dehydrogenase / 2-oxoglutarate reductase: KF707C_2810.
2) 3-Phosphonooxypyruvate <=> O-Phospho-L-serine. O-Phospho-L-serine + 2-Oxoglutarate <=> 3-Phosphonooxypyruvate + L-Glutamate (R04173, EC 2.6.1.52). Catalysed by phosphoserine aminotransferase: KF707C_39300.
3) O-Phospho-L-serine => L-Serine. O-Phospho-L-serine + H2O <=> L-Serine + Orthophosphate (R00582, EC 3.1.3.3). Catalysed by phosphoserine phosphatase: KF707C_52150; phosphoserine / homoserine phosphotransferase: KF707C_30820.

[Reaction sequence 4]
1) Choline => Betaine aldehyde. Choline + Acceptor <=> Betaine aldehyde + Reduced acceptor (R01025, EC 1.1.99.1). Catalysed by choline dehydrogenase: KF707C_22490, KF707C_3490, KF707C_49430.
2) Betaine aldehyde => Betaine. Betaine aldehyde + NAD+ + H2O <=> Betaine + NADH + 2 H+ (R02565, EC 1.2.1.8). Catalysed by betaine-aldehyde dehydrogenase: KF707C_17690, KF707C_21090, KF707C_22520, KF707C_3500, KF707C_7870. Alternatively: Betaine aldehyde + NADP+ + H2O <=> Betaine + NADPH + 2 H+ (R02566, EC 1.2.1.8). Catalysed by betaine-aldehyde dehydrogenase: KF707C_17690, KF707C_21090, KF707C_22520, KF707C_3500, KF707C_7870.

[Reaction sequence 5]
1) Glycine + Lipoylprotein <=> [Protein]-S8-aminomethyldihydrolipoyllysine + CO2 (R03425, EC 1.4.4.2). Catalysed by glycine cleavage system P protein (glycine dehydrogenase): KF707C_29030, KF707C_54530.
2) [Protein]-S8-aminomethyldihydrolipoyllysine + Tetrahydrofolate <=> Dihydrolipoylprotein + 5,10-Methylenetetrahydrofolate + Ammonia (R04125, EC 2.1.2.10). Catalysed by glycine cleavage system T protein (aminomethyltransferase): KF707C_29050, KF707C_42060, KF707C_42100, KF707C_54550.
3) Dihydrolipoylprotein => Lipoylprotein. Dihydrolipoylprotein + NAD+ <=> Lipoylprotein + NADH + H+ (R03815, EC 1.8.1.4). Catalysed by dihydrolipoyl dehydrogenase: KF707C_33960.
4) From the substrate of step 2: Glycine + Tetrahydrofolate => Ammonia + 5,10-Methylenetetrahydrofolate. Glycine + Tetrahydrofolate + NAD+ <=> 5,10-Methylenetetrahydrofolate + Ammonia + CO2 + NADH + H+ (R01221, EC 1.4.1.27). Catalysed by glycine cleavage system P protein (glycine dehydrogenase): KF707C_29030, KF707C_54530; dihydrolipoyl dehydrogenase: KF707C_33960; glycine cleavage system T protein (aminomethyltransferase): KF707C_29050, KF707C_42060, KF707C_42100, KF707C_54550; glycine cleavage system H protein: KF707C_29020.

[Reaction sequence 6 (genes listed for only part of it)]
1) Ectoine => N(alpha)-Acetyl-L-2,4-diaminobutyrate. Ectoine + H2O <=> N(alpha)-Acetyl-L-2,4-diaminobutyrate (R09800, EC 3.5.4.44). Catalysed by ectoine hydrolase: KF707C_22180.
2) N(alpha)-Acetyl-L-2,4-diaminobutyrate => L-2,4-Diaminobutanoate. N(alpha)-Acetyl-L-2,4-diaminobutyrate + H2O <=> L-2,4-Diaminobutanoate + Acetate (R09801, EC 3.5.1.125). Catalysed by N2-acetyl-L-2,4-diaminobutanoate deacetylase: KF707C_22190.
3) L-2,4-Diaminobutanoate => L-Aspartate 4-semialdehyde. L-Glutamate + L-Aspartate 4-semialdehyde <=> 2-Oxoglutarate + L-2,4-Diaminobutanoate (R06977, EC 2.6.1.76). Catalysed by L-2,4-diaminobutyrate transaminase: KF707C_22230.
4) L-Aspartate 4-semialdehyde => L-Aspartate. Reaction R09805. No gene is listed for this step.

[Reaction sequence 7]
1) L-Serine + L-Homocysteine => L-Cystathionine. L-Serine + L-Homocysteine <=> L-Cystathionine + H2O (R01290, EC 4.2.1.22). Catalysed by cystathionine beta-synthase: KF707C_2720.
2) L-Cystathionine <=> L-Cysteine. L-Cystathionine + H2O <=> L-Cysteine + Ammonia + 2-Oxobutanoate (R01001, EC 4.4.1.1). Catalysed by cystathionine gamma-lyase: KF707C_2730.

[Further reactions]
- 5-Hydroxyectoine <=> (2S,3S)-2-Acetamido-3-hydroxy-4-aminobutyrate. 5-Hydroxyectoine + H2O <=> (2S,3S)-2-Acetamido-3-hydroxy-4-aminobutyrate (R13638, EC 3.5.4.44). Catalysed by ectoine hydrolase: KF707C_22180.
- (2S,3S)-2-Acetamido-3-hydroxy-4-aminobutyrate => 4-Amino-L-allothreonine. (2S,3S)-2-Acetamido-3-hydroxy-4-aminobutyrate + H2O <=> 4-Amino-L-allothreonine + Acetate (R13639, EC 3.5.1.125). Catalysed by N2-acetyl-L-2,4-diaminobutanoate deacetylase: KF707C_22190.
- L-Threonine <=> Glycine. L-Threonine <=> Glycine + Acetaldehyde (R00751, EC 4.1.2.48). Catalysed by threonine aldolase: KF707C_13810, KF707C_3930.
- Aminoacetone => Methylglyoxal. Aminoacetone + H2O + Oxygen <=> Methylglyoxal + Ammonia + Hydrogen peroxide (R02529, EC 1.4.3.4). Catalysed by monoamine oxidase: KF707C_3160, KF707C_38200, KF707C_38430.
- Creatine => Sarcosine. Creatine + H2O <=> Sarcosine + Urea (R01566, EC 3.5.3.3). Catalysed by creatinase: KF707C_3990.
- Glycine => 5-Aminolevulinate. Succinyl-CoA + Glycine <=> 5-Aminolevulinate + CoA + CO2 (R00830, EC 2.3.1.37). Catalysed by 5-aminolevulinate synthase: KF707C_21700.
- Glycine <=> L-Allothreonine. L-Allothreonine <=> Glycine + Acetaldehyde (R06171, EC 4.1.2.48). Catalysed by threonine aldolase: KF707C_13810, KF707C_3930.
- L-Allothreonine => L-2-Amino-3-oxobutanoic acid. L-Allothreonine + NADP+ <=> L-2-Amino-3-oxobutanoic acid + NADPH + H+ (R10851, EC 1.1.1.381). Catalysed by 3-hydroxy acid dehydrogenase / malonic semialdehyde reductase: KF707C_51580.
- L-Threonine => 2-Oxobutanoate. L-Threonine <=> 2-Oxobutanoate + Ammonia (R00996, EC 4.3.1.19). Catalysed by threonine dehydratase: KF707C_22240, KF707C_2920, KF707C_29250.
- L-Serine <=> D-Serine (R00589, EC 5.1.1.10). Catalysed by amino-acid racemase: KF707C_52750.
- L-Serine => L-Cysteine. L-Serine + Hydrogen sulfide <=> L-Cysteine + H2O (R00891, EC 4.2.1.22). Catalysed by cystathionine beta-synthase: KF707C_2720.
- L-Serine => Phosphatidylserine. CDP-diacylglycerol + L-Serine <=> CMP + Phosphatidylserine (R01800, EC 2.7.8.8). Catalysed by CDP-diacylglycerol---serine O-phosphatidyltransferase: KF707C_48630.
- L-Serine => L-Tryptophan. L-Serine + Indoleglycerol phosphate <=> L-Tryptophan + D-Glyceraldehyde 3-phosphate + H2O (R02722, EC 4.2.1.20). Catalysed by tryptophan synthase alpha chain: KF707C_290; tryptophan synthase beta chain: KF707C_300.
- D-Glycerate <=> Hydroxypyruvate. D-Glycerate + NAD+ <=> Hydroxypyruvate + NADH + H+ (R01388, EC 1.1.1.29). Catalysed by glycerate dehydrogenase: KF707C_47580.
- D-Glycerate => 2-Phospho-D-glycerate. D-Glycerate + ATP <=> 2-Phospho-D-glycerate + ADP (R08572, EC 2.7.1.165). Catalysed by glycerate 2-kinase: KF707C_17030; glycerate 2-kinase: KF707C_18430.
- 2-Phospho-D-glycerate <=> 3-Phospho-D-glycerate (R01518, EC 5.4.2.12). Catalysed by 2,3-bisphosphoglycerate-independent phosphoglycerate mutase: KF707C_53750.

This pathway is Glycine, serine and threonine metabolism - Metapseudomonas furukawaii.
KEGG pathway pfuw00260
Class: Metabolism > Amino acid metabolism

[Modules complete in this genome]
- Serine biosynthesis, glycerate-3P => serine (M00020)
- Cysteine biosynthesis, homocysteine + serine => cysteine (M00338)
- Threonine biosynthesis, aspartate => homoserine => threonine (M00018)
- Betaine biosynthesis, choline => betaine (M00555)
- Glycine cleavage system (M00621)
- Betaine degradation, bacteria, betaine => pyruvate (M00975)
- Ectoine degradation, ectoine => aspartate (M00919)
